# Cobalamin transport and metabolism - Zalophus californianus (California sea lion)
KEGG pathway zca04980
Organism: Zalophus californianus (California sea lion) (Eukaryotes > Animals > Mammals > Carnivora)
Genes are placed on KEGG's reference pathway by orthology. The organism may not use every step.
Class: Organismal Systems > Digestive system

Interactions and regulation (reference wiring, genes placed by orthology):
- Key: -> activation, -| inhibition, => induced expression, =| repressed expression, --- binding, -+- dissociation, ..> indirect effect, -/- lost interaction, ... state change.
- ZNF143/ZNF76 --- HCFC1
- ZNF143/ZNF76 is linked to THAP11 (relation type not given)
- HCFC1 => MMACHC
- MMAB -> Cob(II)alamin (binding/association)
- Cobamide coenzyme -> MMUT
- Cobamide coenzyme --- MMAA/113925418 [MMAA]
- MMAA/113925418 [MMAA] --- MMUT
- CBLIF --- Cyanocobalamin/Methylcobalamin/Cobamide coenzyme
- TCN2 --- Cyanocobalamin/Methylcobalamin/Cobamide coenzyme
- TCN2 --- CD320
- CD320 --- TCN2
- TCN2 -+- Cyanocobalamin/Methylcobalamin/Cobamide coenzyme
- Hydroxocobalamin/Cyanocobalamin/Methylcobalamin -> MMACHC (binding/association)
- Cob(II)alamin --- 113926692 [MMADHC]/113937486 [MMADHC]
- Cob(II)alamin -> 113926692 [MMADHC]/113937486 [MMADHC] (binding/association)
- 113926692 [MMADHC]/113937486 [MMADHC] ... Cob(II)alamin
- [Methionine synthase]-cob(II)alamin -> MTRR (binding/association)

Genes:
- MTR (113923351): methionine synthase isoform X1 [K00548; EC 2.1.1.13]
- MTRR (113929503): methionine synthase reductase isoform X1 [K00597; EC 1.16.1.8]
- MMAB (113913259): corrinoid adenosyltransferase isoform X1 [K00798; EC 2.5.1.17]
- MMUT (113927016): methylmalonyl-CoA mutase, mitochondrial [K01847; EC 5.4.99.2]
- ABCD4 (113910184): lysosomal cobalamin transporter ABCD4 isoform X1 [K05678; EC 7.6.2.8]
- CD320 (113917366): CD320 antigen [K06734]
- MMAA (113925310): GTPase [K07588; EC 3.6.5.-]
- 113925418: GTPase [K07588; EC 3.6.5.-]
- 113910377: peroxiredoxin-1-like [K13279; EC 1.11.1.24]
- 113911074: peroxiredoxin-1-like [K13279; EC 1.11.1.24]
- 113912872: peroxiredoxin-1-like [K13279; EC 1.11.1.24]
- PRDX1 (113913997): peroxiredoxin-1 [K13279; EC 1.11.1.24]
- 113915991: peroxiredoxin-1-like [K13279; EC 1.11.1.24]
- 113916715: peroxiredoxin-1-like [K13279; EC 1.11.1.24]
- 113920938: peroxiredoxin-1-like [K13279; EC 1.11.1.24]
- 113924674: peroxiredoxin-1 [K13279; EC 1.11.1.24]
- 113928011: peroxiredoxin-1-like [K13279; EC 1.11.1.24]
- 113929401: peroxiredoxin-1-like [K13279; EC 1.11.1.24]
- 113934870: peroxiredoxin-1-like [K13279; EC 1.11.1.24]
- 118356037: peroxiredoxin-1 [K13279; EC 1.11.1.24]
- 118356142: peroxiredoxin-1 [K13279; EC 1.11.1.24]
- 118356454: peroxiredoxin-1-like [K13279; EC 1.11.1.24]
- 118356910: peroxiredoxin-1 [K13279; EC 1.11.1.24]
- 118357370: peroxiredoxin-1-like [K13279; EC 1.11.1.24]
- CBLIF (113913934): gastric intrinsic factor [K14615]
- LMBRD1 (113927101): LMBR1 domain-containing protein 1 [K14617]
- MMACHC (113914085): cyanocobalamin reductase / alkylcobalamin dealkylase isoform X1 [K14618; EC 1.16.1.6, 2.5.1.151]
- TCN2 (113913289): transcobalamin-2 [K14619]
- HCFC1 (113930667): host cell factor 1 isoform X1 [K14966]
- ZNF143 (113915532): zinc finger protein 143/76 [K20828]
- ZNF76 (113927378): zinc finger protein 143/76 [K20828]
- THAP11 (113935744): THAP domain-containing protein 11 [K23211]
- 113926692: methylmalonic aciduria and homocystinuria type D homolog, mitochondrial-like [K26006]
- 113937486: LOW QUALITY PROTEIN: methylmalonic aciduria and homocystinuria type D homolog, mitochondrial-like [K26006]
